Receptor: C0P840
Organism: Zea mays

Ligands in cell-cell communication lists:
1. A0A3L6EGG7: listed by PlantPhoneDB; from orthologs
2. H9BG22: listed by PlantPhoneDB; from orthologs